GDP-L-fucose biosynthesis via de novo pathway in Defluviitoga tunisiensis

Class: Nucleotide-sugar biosynthesis. Proteins placed by automatic annotation (unreviewed entries).

Sub-pathway: GDP-L-fucose from GDP-alpha-D-mannose
Step 2 of 2: GDP-L-fucose synthase (EC 1.1.1.271). Genes: ger2 (DTL3_0979, A0A0C7NYI1)
  GDP-beta-L-fucose + NADP(+) = GDP-4-dehydro-alpha-D-rhamnose + NADPH + H(+) [RHEA:18885]
